Phenylacetate degradation in Azospirillum cavernae

Class: Aromatic compound metabolism. Proteins placed by automatic annotation (unreviewed entries).

Member: phenylacetate--CoA ligase (EC 6.2.1.30). Genes: paaF (D3877_27125, A0A418VMP5)
  2-phenylacetate + ATP + CoA = phenylacetyl-CoA + AMP + diphosphate [RHEA:20956]
